GMP biosynthesis in Desulfitobacterium dehalogenans ATCC 51507

Class: Purine metabolism. Proteins placed by automatic annotation (unreviewed entries).

Sub-pathway: GMP from XMP (L-Gln route)
Step 1 of 1: GMP synthase (glutamine-hydrolyzing) (EC 6.3.5.2). Genes: guaA (Desde_1363, I4A752)
  XMP + L-glutamine + ATP + H2O = GMP + L-glutamate + AMP + diphosphate + 2 H(+) [RHEA:11680]
